Organism: Arabidopsis halleri
Source: PlantRegMap
Method: promoter motif matches that lie in conserved elements or pass the FunTFBS conservation filter

Targets with a functional binding site (FunTFBS) (13):
Araha.6551s0004 Araha.1071s0002 Araha.13311s0004 Araha.4249s0009 Araha.23533s0001 Araha.2296s0026 Araha.10571s0003 Araha.11471s0001 Araha.1138s0014 Araha.27768s0001 Araha.12632s0002 Araha.1578s0005 Araha.6115s0002

Targets with a motif in a conserved element (57):
Araha.0018s0016, Araha.0091s0013, Araha.0556s0002, Araha.0626s0003, Araha.0665s0009, Araha.0838s0012, Araha.1057s0004, Araha.1084s0046, Araha.11492s0015, Araha.11532s0001, Araha.11900s0008, Araha.12428s0003, Araha.12798s0015, Araha.1283s0004, Araha.13863s0005, Araha.15199s0002, Araha.15447s0006, Araha.15990s0005, Araha.1635s0009, Araha.16799s0004, Araha.16901s0006, Araha.17797s0004, Araha.18756s0001, Araha.1918s0009, Araha.1918s0010,
Araha.19466s0006, Araha.20392s0007, Araha.2152s0042, Araha.21700s0002, Araha.2234s0004, Araha.23208s0011, Araha.24857s0007, Araha.24922s0003, Araha.25099s0006, Araha.2698s0001, Araha.3105s0050, Araha.3112s0004, Araha.34230s0006, Araha.4066s0004, Araha.41394s0003, Araha.4353s0017, Araha.4425s0036, Araha.4820s0025, Araha.52017s0001, Araha.5485s0004, Araha.5843s0004, Araha.6629s0001, Araha.6729s0001, Araha.7223s0010, Araha.7612s0026,
Araha.8401s0002, Araha.9089s0007, Araha.9274s0008, Araha.9375s0002, Araha.9536s0006, Araha.9836s0001, Araha.9836s0002

Regulon: Araha.0097s0005 targets
